A KEGG organism pathway
Organism: Salegentibacter mishustinae (Prokaryotes > Bacteria > Bacteroidota > Salegentibacter)
Projected from a reference pathway through KEGG orthologs, so not all of it need apply to this organism.

Reaction sequence 1 (genes listed for only part of it)
1) L-Aspartate => 4-Phospho-L-aspartate. ATP + L-Aspartate <=> ADP + 4-Phospho-L-aspartate (R00480, EC 2.7.2.4). Catalysed by aspartate kinase: LDL76_04150, LDL76_13945; bifunctional aspartokinase / homoserine dehydrogenase 1: thrA (LDL76_15900).
2) 4-Phospho-L-aspartate => L-Aspartate 4-semialdehyde. L-Aspartate 4-semialdehyde + Orthophosphate + NADP+ <=> 4-Phospho-L-aspartate + NADPH + H+ (R02291, EC 1.2.1.11). Catalysed by aspartate-semialdehyde dehydrogenase: LDL76_04965.
3) L-Aspartate 4-semialdehyde <=> L-Homoserine. L-Homoserine + NAD+ <=> L-Aspartate 4-semialdehyde + NADH + H+ (R01773, EC 1.1.1.3). Catalysed by bifunctional aspartokinase / homoserine dehydrogenase 1: thrA. Alternatively: L-Homoserine + NADP+ <=> L-Aspartate 4-semialdehyde + NADPH + H+ (R01775, EC 1.1.1.3). Catalysed by bifunctional aspartokinase / homoserine dehydrogenase 1: thrA.
4) L-Homoserine <=> O-Succinyl-L-homoserine. Reaction R01777. No gene is listed for this step.
5) O-Succinyl-L-homoserine => L-Cystathionine. Reaction R03260. No gene is listed for this step.
6) From the product of step 3: L-Homoserine => O-Phospho-L-homoserine. ATP + L-Homoserine <=> ADP + O-Phospho-L-homoserine (R01771, EC 2.7.1.39). Catalysed by homoserine kinase: LDL76_15895.
7) O-Phospho-L-homoserine => L-Cystathionine. Reaction R13363. No gene is listed for this step.
8) L-Cystathionine => L-Homocysteine. L-Cystathionine + H2O <=> L-Homocysteine + Ammonia + Pyruvate (R01286, EC 4.4.1.13). Catalysed by cysteine-S-conjugate beta-lyase: LDL76_04570, LDL76_17155.
9) L-Homocysteine => L-Methionine. 5-Methyltetrahydrofolate + L-Homocysteine <=> Tetrahydrofolate + L-Methionine (R00946, EC 2.1.1.13). Catalysed by 5-methyltetrahydrofolate--homocysteine methyltransferase: LDL76_08365, LDL76_08370.

Reaction sequence 2 (genes listed for only part of it)
1) L-Methionine => S-Adenosyl-L-methionine. Orthophosphate + Diphosphate + S-Adenosyl-L-methionine <=> ATP + L-Methionine + H2O (R00177, EC 2.5.1.6). Catalysed by S-adenosylmethionine synthetase: metK (LDL76_08290).
2) S-Adenosyl-L-methionine => S-Adenosyl-L-homocysteine. Reaction R04858. No gene is listed for this step.
3) S-Adenosyl-L-homocysteine => L-Homocysteine. S-Adenosyl-L-homocysteine + H2O <=> Adenosine + L-Homocysteine (R00192, EC 3.13.2.1). Catalysed by adenosylhomocysteinase: ahcY (LDL76_03825).
4) L-Serine + L-Homocysteine => L-Cystathionine. L-Serine + L-Homocysteine <=> L-Cystathionine + H2O (R01290, EC 4.2.1.22). Catalysed by cystathionine beta-synthase: LDL76_01630, LDL76_15090.

Further reactions
L-Serine <=> O-Acetyl-L-serine. L-Serine + Acetyl-CoA <=> O-Acetyl-L-serine + CoA (R00586, EC 2.3.1.30). Catalysed by serine O-acetyltransferase: LDL76_14705.
L-Methionine => Methanethiol. L-Methionine + H2O <=> Methanethiol + Ammonia + 2-Oxobutanoate (R00654, EC 4.4.1.11). Catalysed by methionine-gamma-lyase: LDL76_11520.
Methanethiol => L-Methionine. O-Acetyl-L-homoserine + Methanethiol <=> L-Methionine + Acetate (R00651, EC 2.5.1.49). Catalysed by O-acetylhomoserine (thiol)-lyase: LDL76_08295.
O-Acetyl-L-homoserine => L-Homocysteine. O-Acetyl-L-homoserine + Hydrogen sulfide <=> L-Homocysteine + Acetate (R01287, EC 2.5.1.49). Catalysed by O-acetylhomoserine (thiol)-lyase: LDL76_08295.
O-Acetyl-L-homoserine => L-Homocysteine. O-Acetyl-L-homoserine + Thiosulfate + Thioredoxin + H+ <=> L-Homocysteine + Sulfite + Thioredoxin disulfide + Acetate (R02026). Catalysed by O-acetylhomoserine (thiol)-lyase: LDL76_08295.
2-Oxobutanoate <=> (S)-2-Aminobutanoate. (S)-2-Aminobutanoate + 2-Oxoglutarate <=> 2-Oxobutanoate + L-Glutamate (R10991, EC 2.6.1.42). Catalysed by branched-chain amino acid aminotransferase: LDL76_10120, LDL76_13630.
O-Succinyl-L-homoserine => L-Homocysteine. O-Succinyl-L-homoserine + Hydrogen sulfide <=> L-Homocysteine + Succinate (R01288, EC 2.5.1.-). Catalysed by O-succinylhomoserine sulfhydrylase: LDL76_08310.
L-Cysteine <=> Pyruvate. L-Cysteine + H2O <=> Hydrogen sulfide + Pyruvate + Ammonia (R00782, EC 4.4.1.13). Catalysed by cysteine-S-conjugate beta-lyase: LDL76_04570, LDL76_17155.
3-Sulfino-L-alanine => 3-Sulfinylpyruvate. 3-Sulfino-L-alanine + 2-Oxoglutarate <=> 3-Sulfinylpyruvate + L-Glutamate (R02619, EC 2.6.1.1). Catalysed by aspartate aminotransferase: LDL76_09105, LDL76_10485.
L-Cysteine <=> Mercaptopyruvate. L-Cysteine + 2-Oxoglutarate <=> Mercaptopyruvate + Glutamate (R00896, EC 2.6.1.1). Catalysed by aspartate aminotransferase: LDL76_09105, LDL76_10485.
L-Cysteate <=> 3-Sulfopyruvate. L-Cysteate + 2-Oxoglutarate <=> 3-Sulfopyruvate + L-Glutamate (R02433, EC 2.6.1.1). Catalysed by aspartate aminotransferase: LDL76_09105, LDL76_10485.
L-Cysteine <=> D-Cysteine (R00903, EC 5.1.1.10). Catalysed by amino-acid racemase: LDL76_16995.
L-Cystine => Thiocysteine. L-Cystine + H2O <=> Pyruvate + Ammonia + Thiocysteine (R02408, EC 4.4.1.13). Catalysed by cysteine-S-conjugate beta-lyase: LDL76_04570, LDL76_17155.
L-Serine => Dehydroalanine. L-Serine <=> Dehydroalanine + H2O (R00590, EC 4.3.1.17). Catalysed by L-serine dehydratase: LDL76_16345.
O-Phospho-L-serine <=> 3-Phosphonooxypyruvate. O-Phospho-L-serine + 2-Oxoglutarate <=> 3-Phosphonooxypyruvate + L-Glutamate (R04173, EC 2.6.1.52). Catalysed by phosphoserine aminotransferase: serC (LDL76_13790).
3-Phosphonooxypyruvate <=> 3-Phospho-D-glycerate. 3-Phospho-D-glycerate + NAD+ <=> 3-Phosphonooxypyruvate + NADH + H+ (R01513, EC 1.1.1.95). Catalysed by D-3-phosphoglycerate dehydrogenase / 2-oxoglutarate reductase: LDL76_04180, LDL76_13785, serA (LDL76_17005).
O-Acetyl-L-serine => S-Sulfo-L-cysteine. O-Acetyl-L-serine + Thiosulfate <=> S-Sulfo-L-cysteine + Acetate (R03132, EC 2.5.1.144). Catalysed by S-sulfo-L-cysteine synthase (O-acetyl-L-serine-dependent): cysM (LDL76_14700).
L-Methionine S-oxide => L-Methionine. L-Methionine + Thioredoxin disulfide + H2O <=> L-Methionine S-oxide + Thioredoxin (R02025, EC 1.8.4.14). Catalysed by L-methionine (R)-S-oxide reductase: LDL76_07255.
(2R)-3-Sulfolactate <=> 3-Sulfopyruvate. (2R)-3-Sulfolactate + NAD+ <=> 3-Sulfopyruvate + NADH + H+ (R07136, EC 1.1.1.37). Catalysed by malate dehydrogenase: mdh (LDL76_02140).

Compounds on the reference map, across all species
S-Adenosyl-L-methionine; S-Adenosyl-L-homocysteine; Pyruvate; L-Alanine; L-Aspartate; Glutathione; Sulfate; L-Serine; L-Methionine; Sulfite; L-Cysteine; 2-Oxobutanoate; L-Homocysteine; 5'-Methylthioadenosine; 3-Phospho-D-glycerate; L-Homoserine; Hydrogen sulfide; Methanethiol; L-Aspartate 4-semialdehyde; L-Cystine; L-Cysteate; 3-Sulfino-L-alanine; D-Cysteine; Mercaptopyruvate; O-Acetyl-L-serine; O-Phospho-L-serine; O-Acetyl-L-homoserine; O-Phospho-L-homoserine; O-Succinyl-L-homoserine; S-Adenosylmethioninamine; 4-Methylthio-2-oxobutanoic acid; 1-Aminocyclopropane-1-carboxylate; L-Homocystine; Thiocysteine; Dehydroalanine; L-Cystathionine; (S)-2-Aminobutanoate; L-Methionine S-oxide; 4-Phospho-L-aspartate; 5-Methylthio-D-ribose; N-Formylmethionine; 3-Phosphonooxypyruvate; S-Inosyl-L-homocysteine; S-Ribosyl-L-homocysteine; S-Methyl-5-thio-D-ribose 1-phosphate; S-Methyl-5-thio-D-ribulose 1-phosphate; Nicotianamine; Aminoacyl-L-methionine; S-Glutathionyl-L-cysteine; 3-Sulfinylpyruvate; 3-Sulfopyruvate; 3-Mercaptolactate; S-Sulfo-L-cysteine; Ethylene; 3-(Methylthio)propanoate; Sulfur dioxide; 1-Deoxy-D-xylulose 5-phosphate; HSO3-; (S)-3-Sulfolactate; (2R)-3-Sulfolactate; 1,2-Dihydroxy-5-(methylthio)pent-1-en-3-one; 2,3-Diketo-5-methylthiopentyl-1-phosphate; 2-Hydroxy-3-keto-5-methylthiopentenyl-1-phosphate; N-Acyl-L-homoserine lactone; 5'-S-Methyl-5'-thioinosine; gamma-L-Glutamyl-L-2-aminobutyrate; Ophthalmate; S-Methyl-1-thio-D-xylulose 5-phosphate

The pathway described above: Cysteine and methionine metabolism - Salegentibacter mishustinae
KEGG pathway smis00270
Class: Metabolism > Amino acid metabolism

Cysteine and methionine are sulfur-containing amino acids. Cysteine is synthesized from serine through different pathways in different organism groups. In bacteria and plants, cysteine is converted from serine (via acetylserine) by transfer of hydrogen sulfide. In animals, methionine-derived homocysteine is used as sulfur source and its condensation product with serine (cystathionine) is converted to cysteine. Cysteine is metabolized to pyruvate in multiple routes. Methionine is an essential amino acid, which animals cannot synthesize. In bacteria and plants, methionine is synthesized from aspartate. S-Adenosylmethionine (SAM), synthesized from methionine and ATP, is a methyl group donor in many important transfer reactions including DNA methylation for regulation of gene expression. SAM may also be used to regenerate methionine in the methionine salvage pathway.

Related pathways
Glycolysis / Gluconeogenesis; Alanine, aspartate and glutamate metabolism; Glycine, serine and threonine metabolism; Valine, leucine and isoleucine biosynthesis; Taurine and hypotaurine metabolism; Glutathione metabolism; Pyruvate metabolism; Propanoate metabolism; Pantothenate and CoA biosynthesis; Terpenoid backbone biosynthesis; Sulfur metabolism
